# Vesicle trafficking > endocytic trafficking > Retromer-mediated protein recycling

Organism: Oryza brachyantha
Source: MapMan bin assignment (PLAZA 5.0)

Vesicle trafficking > endocytic trafficking > Retromer-mediated protein recycling > Retromer complex (4):
LOC102701042, LOC102716096, LOC102723042, OB11G25350

Vesicle trafficking > endocytic trafficking > Retromer-mediated protein recycling > regulatory factor (SNX1) (1):
- OB01G46910

Vesicle trafficking > endocytic trafficking > Retromer-mediated protein recycling > regulatory factor (SNX2) (3):
OB05G20690, OB05G27580, OB01G44540

Vesicle trafficking > endocytic trafficking > Retromer-mediated protein recycling > BLOC-1 regulatory complex (3):
- LOC102704113 (biogenesis of lysosome-related organelles complex 1 subunit 1-like)
- LOC102711303 (biogenesis of lysosome-related organelles complex 1 subunit 1-like)
- LOC102712781 (biogenesis of lysosome-related organelles complex 1 subunit 2)

Identifier: 22.4.2
Parent bin: Vesicle trafficking > endocytic trafficking
Child terms with annotated genes: Vesicle trafficking > endocytic trafficking > Retromer-mediated protein recycling > Retromer complex (4); Vesicle trafficking > endocytic trafficking > Retromer-mediated protein recycling > regulatory factor (SNX1) (1); Vesicle trafficking > endocytic trafficking > Retromer-mediated protein recycling > regulatory factor (SNX2) (3); Vesicle trafficking > endocytic trafficking > Retromer-mediated protein recycling > BLOC-1 regulatory complex (3)
